# Secondary metabolism > terpenoids > methylerythritol phosphate (MEP) pathway > 1-deoxy-D-xylulose 5-phosphate reductase (DXR)

Organism: Lactuca sativa
Source: MapMan bin assignment (PLAZA 5.0)

Genes assigned to this bin (3):
- Lsat_1_v5_gn_0_46101
- Lsat_1_v5_gn_4_75261
- Lsat_1_v5_gn_5_14440

Identifier: 9.1.2.3
Parent bin: Secondary metabolism > terpenoids > methylerythritol phosphate (MEP) pathway
